NAD(+) biosynthesis in Nonomuraea longispora

Class: Cofactor biosynthesis. Proteins placed by automatic annotation (unreviewed entries).

Sub-pathway: iminoaspartate from L-aspartate (oxidase route)
Step 1 of 1: L-aspartate oxidase (EC 1.4.3.16); nicotinate-nucleotide diphosphorylase (carboxylating) (EC 2.4.2.19). Genes: E1267_09925 (A0A4R4NH37)
  L-aspartate + O2 = iminosuccinate + H2O2 [RHEA:25876]
  nicotinate beta-D-ribonucleotide + CO2 + diphosphate = quinolinate + 5-phospho-alpha-D-ribose 1-diphosphate + 2 H(+) [RHEA:12733]

Sub-pathway: nicotinate D-ribonucleotide from nicotinate
Step 1 of 1: nicotinate phosphoribosyltransferase (EC 6.3.4.21). Genes: E1267_06100 (A0A4R4NKA2)
  5-phospho-alpha-D-ribose 1-diphosphate + nicotinate + ATP + H2O = nicotinate beta-D-ribonucleotide + ADP + phosphate + diphosphate [RHEA:36163]

Sub-pathway: deamido-NAD(+) from nicotinate D-ribonucleotide
Step 1 of 1: nicotinate-nucleotide adenylyltransferase (EC 2.7.7.18). Genes: nadD (E1267_25465, A0A4R4N8Z7)
  nicotinate beta-D-ribonucleotide + ATP + H(+) = deamido-NAD(+) + diphosphate [RHEA:22860]

Sub-pathway: NAD(+) from deamido-NAD(+) (L-Gln route)
Step 1 of 1: NAD(+) synthase (glutamine-hydrolyzing) (EC 6.3.5.1). Genes: nadE (E1267_05140, A0A4R4NLD5)
  deamido-NAD(+) + L-glutamine + ATP + H2O = L-glutamate + AMP + diphosphate + NAD(+) + H(+) [RHEA:24384]

Sub-pathway: quinolinate from iminoaspartate
Step 1 of 1: quinolinate synthase (EC 2.5.1.72). Genes: nadA (E1267_35935, A0A4R4MZG4)
  iminosuccinate + dihydroxyacetone phosphate = quinolinate + phosphate + 2 H2O + H(+) [RHEA:25888]
